MapMan bin: RNA biosynthesis > RNA polymerase II-dependent transcription > transcription co-activation > TAF module shared with SAGA/TFIId complexes > component TAF10
Species: Solanum lycopersicum
Database: MapMan bin assignment (MapMan store resource 539)
Identifier: 15.3.4.1.4
Parent bin: RNA biosynthesis > RNA polymerase II-dependent transcription > transcription co-activation > TAF module shared with SAGA/TFIId complexes

Genes assigned to this bin (1):
- LOC101254982 (transcription initiation factor TFIID subunit 10)
